A KEGG organism pathway
Organism: Chlorocebus sabaeus (green monkey) (Eukaryotes > Animals > Mammals > Primates)
The steps and any description are KEGG's general ones. This genome's genes are matched to them by orthology.

Interactions and regulation (reference wiring, genes placed by orthology):
  L-Noradrenaline activates ADRB1/ADRB2/ADRB3 and ADRA1A/ADRA1B/ADRA1D.
  ADRB1/ADRB2/ADRB3 activates GNAS/103243499 [GNAS].
  GNAS/103243499 [GNAS] activates ADCY1 group (ADCY1, ADCY2, ADCY3, ADCY4, ADCY5, ADCY6, ADCY7, ADCY8, ADCY9).
  ADCY1 group activates 3',5'-Cyclic AMP.
  3',5'-Cyclic AMP activates PRKACG/PRKACB/PRKACA.
  PRKACG/PRKACB/PRKACA acts indirectly on VAMP2/103221223 [VAMP2].
  ADRA1A/ADRA1B/ADRA1D activates GNAQ.
  GNAQ activates PLCB3 group (PLCB3, PLCB2, PLCB4, PLCB1).
  PLCB3 group activates Diacylglycerol and D-myo-Inositol 1,4,5-trisphosphate.
  Diacylglycerol activates PRKCA/PRKCB/PRKCG.
  D-myo-Inositol 1,4,5-trisphosphate activates ITPR1/ITPR2/ITPR3.
  Acetylcholine activates CHRM3.
  CHRM3 activates GNAQ.
  Calcium cation activates CALM2 group (CALM2, CALM1, CALM3, CALML5, CALML3, CALML4).
  Calcium cation acts indirectly on KCNN4, KCNMA1, BEST2 and AQP5.
  AQP5 changes state to AQP5.
  Nitric oxide activates GUCY1A1 group (GUCY1A1, GUCY1A2, GUCY1B1, 103214549 [GUCY1B]).
  GUCY1A1 group activates 3',5'-Cyclic GMP.
  3',5'-Cyclic GMP activates PRKG1/PRKG2.
  PRKG1/PRKG2 activates CD38/BST1.
  CD38/BST1 activates Cyclic ADP-ribose.
  Cyclic ADP-ribose activates RYR3.

Genes:
  AMY2B (103224346): pancreatic alpha-amylase [K01176; EC 3.2.1.1]
  CD38 (103246326): CD38 molecule [K01242; EC 3.2.2.6, 2.4.99.20]
  FXYD2 (103248564): FXYD domain containing ion transport regulator 2 [K01538]
  ATP1A4 (103223730): ATPase Na+/K+ transporting subunit alpha 4 [K01539; EC 7.2.2.13]
  ATP1A2 (103223733): ATPase Na+/K+ transporting subunit alpha 2 [K01539; EC 7.2.2.13]
  ATP1A1 (103224143): ATPase Na+/K+ transporting subunit alpha 1 [K01539; EC 7.2.2.13]
  ATP1A3 (103234751): ATPase Na+/K+ transporting subunit alpha 3 [K01539; EC 7.2.2.13]
  ATP1B1 (103230624): ATPase Na+/K+ transporting subunit beta 1 [K01540]
  ATP1B3 (103241560): ATPase Na+/K+ transporting subunit beta 3 [K01540]
  ATP1B2 (103242319): ATPase Na+/K+ transporting subunit beta 2 [K01540]
  ATP1B4 (103247357): ATPase Na+/K+ transporting family member beta 4 [K01540]
  CALM2 (103220326): calmodulin 2 [K02183]
  CALM1 (103229541): calmodulin 1 [K02183]
  CALM3 (103234915): calmodulin 3 [K02183]
  CALML5 (103237820): calmodulin like 5 [K02183]
  CALML3 (103237822): calmodulin like 3 [K02183]
  CALML4 (103245424): calmodulin like 4 [K02183]
  PRKCA (103243171): protein kinase [K02677; EC 2.7.11.13]
  CHRM3 (103230829): cholinergic receptor muscarinic 3 [K04131]
  ADRA1A (103215521): adrenoceptor alpha 1A [K04135]
  ADRA1B (103244899): adrenoceptor alpha 1B [K04136]
  ADRA1D (103247674): adrenoceptor alpha 1D [K04137]
  ADRB1 (103216543): adrenoceptor beta 1 [K04141]
  ADRB2 (103244769): adrenoceptor beta 2 [K04142]
  ADRB3 (103215635): adrenoceptor beta 3 [K04143]
  PRKACG (103219549): protein kinase cAMP-activated catalytic subunit gamma [K04345; EC 2.7.11.11]
  PRKACB (103224540): protein kinase cAMP-activated catalytic subunit beta [K04345; EC 2.7.11.11]
  PRKACA (103234377): cAMP-dependent protein kinase catalytic subunit alpha-like [K04345; EC 2.7.11.11]
  103243499: neuroendocrine secretory protein 55 [K04632]
  GNAS (103243509): GNAS complex locus [K04632]
  GNAQ (103219624): G protein subunit alpha q [K04634]
  KCNMA1 (103215949): potassium calcium-activated channel subfamily M alpha 1 [K04936]
  KCNN4 (103234803): potassium calcium-activated channel subfamily N member 4 [K04945]
  ITPR1 (103227941): inositol 1,4,5-trisphosphate receptor type 1 [K04958]
  ITPR2 (103218776): inositol 1,4,5-trisphosphate receptor type 2 [K04959]
  ITPR3 (103221654): inositol 1,4,5-trisphosphate receptor type 3 [K04960]
  RYR3 (103246111): ryanodine receptor 3 [K04963]
  TRPV6 (103227116): transient receptor potential cation channel subfamily V member 6 [K04975]
  SLC9A1 (103225299): solute carrier family 9 member A1 [K05742]
  ATP2B2 (103228005): ATPase plasma membrane Ca2+ transporting 2 [K05850; EC 7.2.2.10]
  ATP2B4 (103230273): ATPase plasma membrane Ca2+ transporting 4 [K05850; EC 7.2.2.10]
  ATP2B3 (103232787): ATPase plasma membrane Ca2+ transporting 3 [K05850; EC 7.2.2.10]
  ATP2B1 (103238835): ATPase plasma membrane Ca2+ transporting 1 [K05850; EC 7.2.2.10]
  PLCB3 (103233299): phospholipase [K05858; EC 3.1.4.11]
  PLCB2 (103245842): phospholipase [K05858; EC 3.1.4.11]
  PLCB4 (103246591): phospholipase [K05858; EC 3.1.4.11]
  PLCB1 (103246657): phospholipase [K05858; EC 3.1.4.11]
  PRKG1 (103216192): protein kinase, cGMP-dependent, type I [K07376; EC 2.7.11.12]
  ADCY1 (103226115): adenylate cyclase 1 [K08041; EC 4.6.1.1]
  ADCY2 (103214981): adenylate cyclase 2 [K08042; EC 4.6.1.1]
  ADCY3 (103220665): adenylate cyclase 3 [K08043; EC 4.6.1.1]
  ADCY4 (103228726): adenylate cyclase 4 [K08044; EC 4.6.1.1]
  ADCY5 (103228169): adenylate cyclase 5 [K08045; EC 4.6.1.1]
  ADCY6 (103238242): adenylate cyclase 6 [K08046; EC 4.6.1.1]
  ADCY7 (103232667): adenylate cyclase 7 [K08047; EC 4.6.1.1]
  ADCY8 (103237447): adenylate cyclase 8 [K08048; EC 4.6.1.1]
  ADCY9 (103227576): adenylate cyclase 9 [K08049; EC 4.6.1.1]
  AQP5 (103238289): aquaporin 5 [K09867]
  SLC12A2 (103244467): solute carrier family 12 member 2 [K10951]
  GUCY1A1 (103236428): guanylate cyclase 1 soluble subunit alpha [K12318; EC 4.6.1.2]
  GUCY1A2 (103248387): guanylate cyclase 1 soluble subunit alpha 2 [K12318; EC 4.6.1.2]
  103214549: guanylate cyclase soluble subunit beta-2-like [K12319; EC 4.6.1.2]
  GUCY1B1 (103236429): guanylate cyclase 1 soluble subunit beta [K12319; EC 4.6.1.2]
  LPO (103242853): lactoperoxidase [K12550; EC 1.11.1.7]
  103221223: vesicle-associated membrane protein 2 [K13504]
  VAMP2 (103242343): vesicle associated membrane protein 2 [K13504]
  SLC4A2 (103227241): solute carrier family 4 member 2 [K13855]
  BEST2 (103233988): bestrophin 2 [K13879]
  103215467: cystatin-SA [K13898]
  CST3 (103215462): cystatin C [K13899]
  CST5 (103215512): cystatin D [K13901]
  MUC5AC (103241795): mucin 5AC, oligomeric mucus/gel-forming [K13908]
  MUC5B (103241798): mucin 5B, oligomeric mucus/gel-forming [K13908]
  MUC7 (103235747): mucin 7, secreted [K13909]
  103218625: basic salivary proline-rich protein 1/2 [K13911]
  103218626: basic salivary proline-rich protein 1/2 [K13911]
  103218629: basic salivary proline-rich protein 1/2 [K13911]
  103218630: basic salivary proline-rich protein 1/2 [K13911]
  103235731: histatin [K13913]
  LYZ (103238695): lysozyme [K13915; EC 3.2.1.17]
  CAMP (103227575): cathelicidin antimicrobial peptide [K13916]
  BST1 (103246328): bone marrow stromal cell antigen 1 [K18152; EC 3.2.2.6, 2.4.99.20]
  PRKG2 (103235875): protein kinase, cGMP-dependent, type II [K19477; EC 2.7.11.12]
  PRKCB (103229829): protein kinase [K19662; EC 2.7.11.13]
  PRKCG (103235232): protein kinase [K19663; EC 2.7.11.13]

This pathway is Salivary secretion - Chlorocebus sabaeus (green monkey).
KEGG pathway csab04970
Class: Organismal Systems > Digestive system
